Pnck
Organism: Rattus norvegicus (translated from human by orthology)
Evidence: text mining, prediction, high-throughput screens or automatic expansion of pathway diagrams; not curated as such by hand
Identifier: O70150
Protein name: Calcium/calmodulin-dependent protein kinase type 1B

Text-mined or predicted regulation:
Transcription factors without a cited paper, each regulates transcription of Pnck: A0A8I5ZMQ8, Egr1, Fos, Zfp263 [PAZAR, DoRothEA confidence D]